MapMan bin: Cell cycle organisation > cytokinesis > phragmoplast disassembly > NACK-PQR signalling pathway > microtubule-destabilizing kinesin (NACK)
Species: Malus domestica
Database: MapMan bin assignment (PLAZA 5.0)
Identifier: 13.4.4.1.1
Parent bin: Cell cycle organisation > cytokinesis > phragmoplast disassembly > NACK-PQR signalling pathway

Genes assigned to this bin (2):
- MD15G1223600
- MD14G1229400
